Pathway: Sulfur metabolism - Sulfurimonas diazotrophicus
KEGG pathway sdiz00920
Organism: Sulfurimonas diazotrophicus (Prokaryotes > Bacteria > Campylobacterota > Sulfurimonas)
The steps and any description are KEGG's general ones. This genome's genes are matched to them by orthology.
Only part of this genome's gene assignments is listed here.
Class: Metabolism > Energy metabolism

Sulfur is an essential element for life and the metabolism of organic sulfur compounds plays an important role in the global sulfur cycle. Sulfur occurs in various oxidation states ranging from +6 in sulfate to -2 in sulfide (H2S). Sulfate reduction can occur in both an energy consuming assimilatory pathway and an energy producing dissimilatory pathway. The assimilatory pathway, which is found in a wide range of organisms, produces reduced sulfur compounds for the biosynthesis of S-containing amino acids and does not lead to direct excretion of sulfide. In the dissimilatory pathway, which is restricted to obligatory anaerobic bacterial and archaeal lineages, sulfate (or sulfur) is the terminal electron acceptor of the respiratory chain producing large quantities of inorganic sulfide. Both pathways start from the activation of sulfate by reaction with ATP to form adenylyl sulfate (APS). In the assimilatory pathway APS is converted to 3'-phosphoadenylyl sulfate (PAPS) and then reduced to sulfite, and sulfite is further reduced to sulfide by the assimilatory sulfite reductase. In the dissimilatory pathway APS is directly reduced to sulfite, and sulfite is further reduced to sulfide by the dissimilatory sulfite reductase. The capacity for oxidation of sulfur is quite widespread among bacteria and archaea, comprising phototrophs and chemolithoautotrophs. The SOX (sulfur-oxidation) system is a well-known sulfur oxidation pathway and is found in both photosynthetic and non-photosynthetic sulfur-oxidizing bacteria. Green sulfur bacteria and purple sulfur bacteria carry out anoxygenic photosynthesis with reduced sulfur compounds such as sulfide and elemental sulfur, as well as thiosulfate (in some species with the SOX system), as the electron donor for photoautotrophic growth. In some chemolithoautotrophic sulfur oxidizers (such as Thiobacillus denitrificans), it has been suggested that dissimilatory sulfur reduction enzymes operate in the reverse direction, forming a sulfur oxidation pathway from sulfite to APS and then to sulfate.

## Cysteine biosynthesis, serine => cysteine (module M00021, complete in this genome)
1. L-Serine => O-Acetyl-L-serine. L-Serine + Acetyl-CoA <=> O-Acetyl-L-serine + CoA (R00586, EC 2.3.1.30). Catalysed by serine O-acetyltransferase: cysE (WCY31_05005).
2. O-Acetyl-L-serine + Hydrogen sulfide => L-Cysteine. O-Acetyl-L-serine + Hydrogen sulfide <=> L-Cysteine + Acetate (R00897, EC 2.5.1.47). Catalysed by cysteine synthase: cysK (WCY31_02345), cysK (WCY31_12640).

## Assimilatory sulfate reduction, sulfate => H2S (module M00176, complete in this genome)
1. Sulfate <=> Adenylyl sulfate. ATP + Sulfate <=> Diphosphate + Adenylyl sulfate (R00529, EC 2.7.7.4). Catalysed by sulfate adenylyltransferase subunit 1: cysN (WCY31_11415), cysN (WCY31_12620); sulfate adenylyltransferase subunit 2: cysD (WCY31_11420), cysD (WCY31_12625); sulfate adenylyltransferase: WCY31_09885.
2. Adenylyl sulfate => 3'-Phosphoadenylyl sulfate. ATP + Adenylyl sulfate <=> ADP + 3'-Phosphoadenylyl sulfate (R00509, EC 2.7.1.25). Catalysed by adenylylsulfate kinase: cysC (WCY31_11405).
3. 3'-Phosphoadenylyl sulfate => Sulfite. Reaction R02021.
4. Sulfite <=> Hydrogen sulfide. Reaction R00858 or R00859.

## Further reactions
Thiosulfate => Sulfate. Thiosulfate + 5 H2O + 8 Ferricytochrome c <=> 2 Sulfate + 8 Ferrocytochrome c + 10 H+ (R10151). Catalysed by L-cysteine S-thiosulfotransferase: soxA (WCY31_03745); sulfane dehydrogenase subunit SoxC: soxC (WCY31_12400); sulfur-oxidizing protein SoxZ: soxZ (WCY31_02600), soxZ (WCY31_03750), soxZ (WCY31_12415).
3'-Phosphoadenylyl sulfate => Adenylyl sulfate. 3'-Phosphoadenylyl sulfate + H2O <=> Adenylyl sulfate + Orthophosphate (R00508, EC 3.1.3.7). Catalysed by 3'(2'), 5'-bisphosphate nucleotidase: cysQ (WCY31_11400).
Methanethiol => Dimethyl sulfide. S-Adenosyl-L-methionine + Methanethiol <=> S-Adenosyl-L-homocysteine + Dimethyl sulfide (R11546, EC 2.1.1.334). Catalysed by methanethiol S-methyltransferase: WCY31_07120.

## Modules complete in this genome
Cysteine biosynthesis, serine => cysteine (M00021)
Assimilatory sulfate reduction, sulfate => H2S (M00176)
